MapMan bin: Protein homeostasis > ubiquitin-proteasome system > N-degron pathways > Pro/N-degron pathway > GID ubiquitination complex
Species: Vanilla planifolia
Database: MapMan bin assignment (PLAZA 5.0)
Identifier: 19.2.1.3.1
Parent bin: Protein homeostasis > ubiquitin-proteasome system > N-degron pathways > Pro/N-degron pathway
Child terms with annotated genes: Protein homeostasis > ubiquitin-proteasome system > N-degron pathways > Pro/N-degron pathway > GID ubiquitination complex > component RanBPM/GID1 (1); Protein homeostasis > ubiquitin-proteasome system > N-degron pathways > Pro/N-degron pathway > GID ubiquitination complex > ubiquitin ligase component GID2 (1); Protein homeostasis > ubiquitin-proteasome system > N-degron pathways > Pro/N-degron pathway > GID ubiquitination complex > ubiquitin-conjugating component GID3 (3); Protein homeostasis > ubiquitin-proteasome system > N-degron pathways > Pro/N-degron pathway > GID ubiquitination complex > N-recognin component GID4/GID10 (3); Protein homeostasis > ubiquitin-proteasome system > N-degron pathways > Pro/N-degron pathway > GID ubiquitination complex > component GID5 (1); Protein homeostasis > ubiquitin-proteasome system > N-degron pathways > Pro/N-degron pathway > GID ubiquitination complex > deubiquitinase component (GID6/UBP14) (1); Protein homeostasis > ubiquitin-proteasome system > N-degron pathways > Pro/N-degron pathway > GID ubiquitination complex > component GID7 (5); Protein homeostasis > ubiquitin-proteasome system > N-degron pathways > Pro/N-degron pathway > GID ubiquitination complex > component GID8 (1); Protein homeostasis > ubiquitin-proteasome system > N-degron pathways > Pro/N-degron pathway > GID ubiquitination complex > component GID9 (1)

Protein homeostasis > ubiquitin-proteasome system > N-degron pathways > Pro/N-degron pathway > GID ubiquitination complex > component RanBPM/GID1 (1):
- HPP92_001193

Protein homeostasis > ubiquitin-proteasome system > N-degron pathways > Pro/N-degron pathway > GID ubiquitination complex > ubiquitin ligase component GID2 (1):
- HPP92_007705

Protein homeostasis > ubiquitin-proteasome system > N-degron pathways > Pro/N-degron pathway > GID ubiquitination complex > ubiquitin-conjugating component GID3 (3):
HPP92_007281, HPP92_014784, HPP92_028099

Protein homeostasis > ubiquitin-proteasome system > N-degron pathways > Pro/N-degron pathway > GID ubiquitination complex > N-recognin component GID4/GID10 (3):
- HPP92_000739
- HPP92_000741
- HPP92_026786

Protein homeostasis > ubiquitin-proteasome system > N-degron pathways > Pro/N-degron pathway > GID ubiquitination complex > component GID5 (1):
- HPP92_020382

Protein homeostasis > ubiquitin-proteasome system > N-degron pathways > Pro/N-degron pathway > GID ubiquitination complex > deubiquitinase component (GID6/UBP14) (1):
- HPP92_005995

Protein homeostasis > ubiquitin-proteasome system > N-degron pathways > Pro/N-degron pathway > GID ubiquitination complex > component GID7 (5):
HPP92_018686 HPP92_025564 HPP92_013921 HPP92_013911 HPP92_018668

Protein homeostasis > ubiquitin-proteasome system > N-degron pathways > Pro/N-degron pathway > GID ubiquitination complex > component GID8 (1):
- HPP92_004200

Protein homeostasis > ubiquitin-proteasome system > N-degron pathways > Pro/N-degron pathway > GID ubiquitination complex > component GID9 (1):
HPP92_016703
